IMP biosynthesis via salvage pathway in Aureimonas jatrophae

Class: Purine metabolism. Proteins placed by automatic annotation (unreviewed entries).

Sub-pathway: IMP from hypoxanthine
Step 1 of 1: hypoxanthine phosphoribosyltransferase (EC 2.4.2.8). Genes: SAMN05192530_10566 (A0A1H0ICQ7)
  GMP + diphosphate = guanine + 5-phospho-alpha-D-ribose 1-diphosphate [RHEA:25424]
  IMP + diphosphate = hypoxanthine + 5-phospho-alpha-D-ribose 1-diphosphate [RHEA:17973]
